Drug induction of bile acid pathway
Equus caballus pathway, WikiPathways WP2289
This pathway was inferred from Homo sapiens pathway WP2289.gpml (WP2289_r141430) with a 100.0% conversion rate.
Classified as: drug pathway; hepatocyte; bile acid signaling pathway

Several drug (e.g. chlozapine) and their inhibitory effects on targets of the bile acid production pathway.

Interactions (the order is not curated; it follows the arrows of the diagram):
1. (Troglitazone, Cyclosporin, Digoxin, Clarithromyci, Erythromycin, Silybin, Glyburide) inhibits (SLC51A, SLC51B)
2. (Troglitazone, Cyclosporin, Digoxin, Clarithromyci, Erythromycin, Silybin, Glyburide) inhibits ABCB1
3. ABCB1 leads to (BA-R, Phospholipids)
4. (Glycocholic acid, Taurocholic acid, Bilirubin, Isoursodeoxycholic acid) leads to Bile acids (inhibited by Deoxycholic acid, (Troglitazone, Cyclosporin, Digoxin, Clarithromyci, Erythromycin, Silybin, Glyburide))
5. Bile acids is converted to (BA-R, Phospholipids) (inhibited by (Clozapine, Methylprednisolone, Cimetidine))
6. Bile acids leads to (NR1H4, VDR, NR1I3, NR1I2) (dashed line)
7. Cholesterol leads to Bile acids (with CYP7A1)
8. (Chlorpromazine, Ezetimibe, Tetrahydrocortisone, Tacrolimus, Trabectedin, Phomin, Colchicine, Ranitidine, Oxiglutatione) inhibits ABCB1
9. NR1H4 [nucleus] inhibits (SLCO1B3 (SLCO1B2), SLC10A1)
10. NR1H4 [nucleus] leads to (SULT2A1 (LOC100050329), CYP3A94 (CYP3A97), BAAT)
11. NR1H4 [nucleus] inhibits CYP7A1
12. VDR [nucleus] leads to (SULT2A1 (LOC100050329), CYP3A94 (CYP3A97), BAAT)
13. VDR [nucleus] inhibits CYP7A1
14. NR1I2 [nucleus] leads to ABCB11
15. NR1I2 [nucleus] leads to ABCC2
16. NR1I2 [nucleus] inhibits CYP7A1
17. NR1I3 [nucleus] leads to (SULT2A1 (LOC100050329), CYP3A94 (CYP3A97), BAAT)
18. NR1I3 [nucleus] leads to ABCC2
19. NR1I3 [nucleus] leads to ABCC3
20. NR1I3 [nucleus] leads to ABCB1

Genes and proteins (17): SLCO1B2, LOC100050329, CYP3A97, SLC10A1, CYP7A1, BAAT, ABCB1, NR1H4, SLC51A, VDR, NR1I3, NR1I2, SLC51B, ABCC4, ABCB11, ABCC3, ABCC2

Metabolites: Chlorpromazine (PubChem-compound 2726), Bile acids (CHEBI:3098), Ezetimibe (PubChem-compound 150311), Troglitazone (PubChem-compound 5591), Cholesterol (HMDB0000067), BA-R (CHEBI:48887), Tetrahydrocortisone (HMDB0000903), Cyclosporin (PubChem-compound 5284373), Glycocholic acid (HMDB0000138), Clozapine (PubChem-compound 135398737), Taurocholic acid (HMDB0000036), Bilirubin (HMDB0000054), Isoursodeoxycholic acid (HMDB0000686), Deoxycholic acid (HMDB0000626), Methylprednisolone (PubChem-compound 6741), Cimetidine (PubChem-compound 2756), Phospholipids (CHEBI:16247), Digoxin (HMDB0001917), Clarithromyci (PubChem-compound 84029), Erythromycin (PubChem-compound 12560), Silybin (PubChem-compound 31553), Glyburide (PubChem-compound 3488), Tacrolimus (PubChem-compound 445643), Trabectedin (PubChem-compound 108150), Phomin (PubChem-compound 5311281), Colchicine (PubChem-compound 6167), Ranitidine (HMDB0001930), Oxiglutatione (PubChem-compound 65359)

Diagram labels: Hepatic uptake; Synthesis; Conjugation; Secretion; Sensing; Bile; Bile duct; Hepatocyte
References:
- NGP E-Magazine (2012) Mechanistic Disease Modeling http://www.ngpharma.com/article/Mechanistic-Disease-Modeling/.